One subsystem of 16bestgem Dictyota dichotoma MALE, a genome-scale metabolic model of Dictyota dichotoma: 3 reactions and 9 genes.

- ATP + H+ + sulfate <-> adenosine 5'-phosphosulfate + diphosphate in the cytosol. ATP:sulfate adenylyltransferase, encoded by (D_dichotoma_M_contig211_6901_1) or (D_dichotoma_M_contig1083_710_1) or (D_dichotoma_M_contig754_18382_1) or (D_dichotoma_M_contig2293_7731_1) or (D_dichotoma_M_contig462_14550_1) or (D_dichotoma_M_contig105_482_1 and D_dichotoma_M_contig1083_710_1).
- adenosine 5'-phosphosulfate + a reduced thioredoxin -> sulfite + AMP + an oxidized thioredoxin + 2 H+ in the cytosol. AMP,sulfite:thioredoxin-disulfide oxidoreductase (adenosine-5'-phosphosulfate-forming), encoded by D_dichotoma_M_contig1311_2428_1.
- sulfite + 3 NADPH + 5 H+ -> hydrogen sulfide + 3 NADP+ + 3 H2O in the cytosol. hydrogen-sulfide:NADP+ oxidoreductase, encoded by (D_dichotoma_M_contig2099_6824_1) or (D_dichotoma_M_contig1319_2454_1).

Genes: D_dichotoma_M_contig1311_2428_1, D_dichotoma_M_contig211_6901_1, D_dichotoma_M_contig1083_710_1, D_dichotoma_M_contig754_18382_1, D_dichotoma_M_contig2293_7731_1, D_dichotoma_M_contig462_14550_1, D_dichotoma_M_contig105_482_1, D_dichotoma_M_contig2099_6824_1, D_dichotoma_M_contig1319_2454_1

Subsystem: assimilatory sulfate reduction III